Lipid IV(A) biosynthesis in Prodigiosinella confusarubida

Class: Glycolipid biosynthesis. Proteins placed by automatic annotation (unreviewed entries).

Sub-pathway: lipid IV(A) from (3R)-3-hydroxytetradecanoyl-[acyl-carrier-protein] and UDP-N-acetyl-alpha-D-glucosamine
Step 1 of 6: acyl-[acyl-carrier-protein]--UDP-N-acetylglucosamine O-acyltransferase (EC 2.3.1.129). Genes: lpxA (Ser39006_019435, A0A2I5TNI8)
  a (3R)-hydroxyacyl-[ACP] + UDP-N-acetyl-alpha-D-glucosamine = a UDP-3-O-[(3R)-3-hydroxyacyl]-N-acetyl-alpha-D-glucosamine + holo-[ACP] [RHEA:67812]
Step 2 of 6: UDP-3-O-acyl-N-acetylglucosamine deacetylase (EC 3.5.1.108). Genes: lpxC (Ser39006_006195, A0A2I5T4I3)
  a UDP-3-O-[(3R)-3-hydroxyacyl]-N-acetyl-alpha-D-glucosamine + H2O = a UDP-3-O-[(3R)-3-hydroxyacyl]-alpha-D-glucosamine + acetate [RHEA:67816]
Step 3 of 6: UDP-3-O-(3-hydroxymyristoyl)glucosamine N-acyltransferase (EC 2.3.1.191). Genes: lpxD (Ser39006_019445, A0A2I5TNH4)
  a UDP-3-O-[(3R)-3-hydroxyacyl]-alpha-D-glucosamine + a (3R)-hydroxyacyl-[ACP] = a UDP-2-N,3-O-bis[(3R)-3-hydroxyacyl]-alpha-D-glucosamine + holo-[ACP] + H(+) [RHEA:53836]
  UDP-3-O-[(3R)-3-hydroxytetradecanoyl]-alpha-D-glucosamine + (3R)-hydroxytetradecanoyl-[ACP] = UDP-2-N,3-O-bis[(3R)-3-hydroxytetradecanoyl]-alpha-D-glucosamine + holo-[ACP] + H(+) [RHEA:17817]
Step 4 of 6: UDP-2,3-diacylglucosamine diphosphatase (EC 3.6.1.54). Genes: lpxH (Ser39006_009635, A0A2I5T648)
  UDP-2-N,3-O-bis[(3R)-3-hydroxytetradecanoyl]-alpha-D-glucosamine + H2O = 2-N,3-O-bis[(3R)-3-hydroxytetradecanoyl]-alpha-D-glucosaminyl 1-phosphate + UMP + 2 H(+) [RHEA:25213]
Step 5 of 6: lipid-A-disaccharide synthase (EC 2.4.1.182). Genes: lpxB (Ser39006_019430, A0A2I5TB56)
  a lipid X + a UDP-2-N,3-O-bis[(3R)-3-hydroxyacyl]-alpha-D-glucosamine = a lipid A disaccharide + UDP + H(+) [RHEA:67828]
  2-N,3-O-bis[(3R)-3-hydroxytetradecanoyl]-alpha-D-glucosaminyl 1-phosphate + UDP-2-N,3-O-bis[(3R)-3-hydroxytetradecanoyl]-alpha-D-glucosamine = lipid A disaccharide (E. coli) + UDP + H(+) [RHEA:22668]
Step 6 of 6: tetraacyldisaccharide 4'-kinase (EC 2.7.1.130). Genes: lpxK (Ser39006_015570, A0A2I5T976)
  a lipid A disaccharide + ATP = a lipid IVA + ADP + H(+) [RHEA:67840]
